Organism: Lentinus tigrinus ALCF2SS1-6. Proteins placed by automatic annotation (unreviewed entries).

Other members. Genes: L227DRAFT_537575 (A0A5C2SU74)

Pathway: protein lipoylation via exogenous pathway (protein modification) in Lentinus tigrinus ALCF2SS1-6.
